# Nitrogen metabolism - Halobaculum magnesiiphilum
KEGG pathway hmp00910
Organism: Halobaculum magnesiiphilum (Prokaryotes > Archaea > Methanobacteriota > Halobaculum)
Derived from the reference map by orthology, which does not show that the pathway is active here.
Class: Metabolism > Energy metabolism

Assimilatory nitrate reduction, nitrate => ammonia (module M00531, complete in this genome):
1. Nitrate <=> Nitrite. Nitrite + Acceptor + H2O <=> Nitrate + Reduced acceptor (R00798, EC 1.7.99.-). Catalysed by nitrate reductase / nitrite oxidoreductase, alpha subunit: K6T50_16865; nitrate reductase / nitrite oxidoreductase, beta subunit: K6T50_16870; assimilatory nitrate reductase catalytic subunit: K6T50_12870.
2. Nitrite => Ammonia. Ammonia + 2 H2O + 6 Oxidized ferredoxin <=> Nitrite + 6 Reduced ferredoxin + 6 H+ (R00790, EC 1.7.7.1). Catalysed by ferredoxin-nitrite reductase: K6T50_06385, K6T50_12880.

Further reactions:
Nitrite => Nitric oxide. Nitric oxide + H2O + Ferricytochrome c <=> Nitrite + Ferrocytochrome c + H+ (R00783, EC 1.7.2.1). Catalysed by nitrite reductase (NO-forming): nirK (K6T50_16930).
Nitrite => Nitric oxide. Nitric oxide + H2O + Oxidized azurin <=> Nitrite + Reduced azurin + H+ (R00785, EC 1.7.2.1). Catalysed by nitrite reductase (NO-forming): nirK.
Nitric oxide => Nitrous oxide. 2 Nitric oxide + 2 Ferrocytochrome c + 2 H+ <=> Nitrous oxide + 2 Ferricytochrome c + H2O (R00294, EC 1.7.2.5). Catalysed by nitric oxide reductase subunit B: K6T50_16905.
Nitrate => Nitrite. Nitrate + Hydroquinone <=> Nitrite + Quinone + H2O (R09497, EC 1.7.5.1). Catalysed by nitrate reductase / nitrite oxidoreductase, alpha subunit: K6T50_16865; nitrate reductase / nitrite oxidoreductase, beta subunit: K6T50_16870.
Ammonia => L-Glutamine. ATP + L-Glutamate + Ammonia <=> ADP + Orthophosphate + L-Glutamine (R00253, EC 6.3.1.2). Catalysed by glutamine synthetase: glnA (K6T50_09855).
L-Glutamine => L-Glutamate. 2 L-Glutamate + 2 Oxidized ferredoxin <=> L-Glutamine + 2-Oxoglutarate + 2 Reduced ferredoxin + 2 H+ (R00021, EC 1.4.7.1). Catalysed by glutamate synthase (ferredoxin): gltB (K6T50_14680).
L-Glutamate <=> Ammonia. L-Glutamate + NAD+ + H2O <=> 2-Oxoglutarate + Ammonia + NADH + H+ (R00243, EC 1.4.1.3). Catalysed by glutamate dehydrogenase (NAD(P)+): K6T50_02855, K6T50_02860, K6T50_16075.
L-Glutamate <=> Ammonia. L-Glutamate + NADP+ + H2O <=> 2-Oxoglutarate + Ammonia + NADPH + H+ (R00248, EC 1.4.1.3). Catalysed by glutamate dehydrogenase (NAD(P)+): K6T50_02855, K6T50_02860, K6T50_16075.
CO2 => HCO3-. HCO3- + H+ <=> CO2 + H2O (R10092, EC 4.2.1.1). Catalysed by carbonic anhydrase: K6T50_02955.

Other genes on the map:
K6T50_12865: MFS transporter [K02575]

Modules complete in this genome:
Assimilatory nitrate reduction, nitrate => ammonia (M00531)
